One subsystem of EMBL GEMs Thermus aquaticus Y51MC23, a genome-scale metabolic model of Thermus aquaticus Y51MC23: 11 reactions and 11 genes.
The model file names no subsystems; reactions are grouped by the subsystem or pathway that their identifiers have in BiGG, VMH, KEGG or MetaCyc, so a group may be only a fragment of its pathway.

- L-Aspartate + ATP <=> 4-Phospho-L-aspartate + ADP in the cytosol. Aspartate kinase (EC 2.7.2.4), encoded by WP_060474024.1.
- L-Aspartate 4-semialdehyde + Nicotinamide adenine dinucleotide phosphate + Phosphate <=> 4-Phospho-L-aspartate + H+ + Nicotinamide adenine dinucleotide phosphate - reduced in the cytosol. Aspartate-semialdehyde dehydrogenase (EC 1.2.1.11), encoded by WP_003047914.1.
- L-Allo-threonine + Nicotinamide adenine dinucleotide phosphate <=> L-2-Amino-3-oxobutanoate + H+ + Nicotinamide adenine dinucleotide phosphate - reduced in the cytosol. L-allo-threonine dehydrogenase (EC 1.1.1.381), encoded by WP_003048240.1.
- L-Homoserine + Nicotinamide adenine dinucleotide phosphate <=> L-Aspartate 4-semialdehyde + H+ + Nicotinamide adenine dinucleotide phosphate - reduced in the cytosol. Homoserine dehydrogenase (NADPH) (EC 1.1.1.3), encoded by WP_003045184.1.
- L-Aspartate 4-semialdehyde + Pyruvate => 2,3-Dihydrodipicolinate + H+ + 2 H2O in the cytosol. Dihydrodipicolinate synthase, encoded by WP_003045498.1 or WP_003048146.1.
- ATP + L-Homoserine => ADP + H+ + O-Phospho-L-homoserine in the cytosol. Homoserine kinase (EC 2.7.1.39), encoded by WP_003044321.1.
- H2O + O-Phospho-L-homoserine => Phosphate + L-Threonine in the cytosol. Threonine synthase (EC 4.2.3.1), encoded by WP_003045180.1.
- H2O + N-Succinyl-LL-2,6-diaminoheptanedioate => LL-2,6-Diaminoheptanedioate + Succinate in the cytosol. Succinyl-diaminopimelate desuccinylase (EC 3.5.1.18), encoded by WP_003046473.1.
- LL-2,6-Diaminoheptanedioate <=> Meso-2,6-Diaminoheptanedioate in the cytosol. Diaminopimelate epimerase (EC 5.1.1.7), no gene assigned.
- 2-Oxoglutarate + N-Succinyl-LL-2,6-diaminoheptanedioate <=> L-Glutamate + N-Succinyl-2-L-amino-6-oxoheptanedioate in the cytosol. Succinyldiaminopimelate transaminase (EC 2.6.1.17), encoded by WP_003045685.1 or WP_003046746.1.
- H2O + Succinyl-CoA + 2,3,4,5-Tetrahydrodipicolinate => Coenzyme A + N-Succinyl-2-L-amino-6-oxoheptanedioate in the cytosol. Tetrahydrodipicolinate succinylase (EC 2.3.1.117), no gene assigned.

Genes: WP_003047914.1, WP_060474024.1, WP_003048240.1, WP_003045498.1, WP_003048146.1, WP_003045184.1, WP_003044321.1, WP_003046473.1, WP_003045685.1, WP_003046746.1, WP_003045180.1

Subsystem: Threonine and Lysine Metabolism